2-deoxy-D-ribose 1-phosphate degradation in Clostridium porci

Class: Carbohydrate degradation. Proteins placed by automatic annotation (unreviewed entries).

Sub-pathway: D-glyceraldehyde 3-phosphate and acetaldehyde from 2-deoxy-alpha-D-ribose 1-phosphate
Step 2 of 2: deoxyribose-phosphate aldolase (EC 4.1.2.4). Genes: deoC (FYJ39_10920, A0A7X2TCL3)
  2-deoxy-D-ribose 5-phosphate = D-glyceraldehyde 3-phosphate + acetaldehyde [RHEA:12821]
